Pathway: Mycolic acid biosynthesis - Deinococcus geothermalis
KEGG pathway dge00074
Organism: Deinococcus geothermalis (Prokaryotes > Bacteria > Deinococcota > Deinococcus)
The steps and any description are KEGG's general ones. This genome's genes are matched to them by orthology.
Class: Metabolism > Lipid metabolism

Reactions
* Malonyl-CoA + Acyl-carrier protein => Malonyl-[acyl-carrier protein]. Malonyl-CoA + Acyl-carrier protein <=> CoA + Malonyl-[acyl-carrier protein] (R01626, EC 2.3.1.39). Catalysed by [acyl-carrier-protein] S-malonyltransferase: Dgeo_0434.
* Apo-[acyl-carrier protein] => Acyl-carrier protein. CoA + Apo-[acyl-carrier protein] <=> Adenosine 3',5'-bisphosphate + Acyl-carrier protein (R01625, EC 2.7.8.7). Catalysed by holo-[acyl-carrier protein] synthase: Dgeo_1927.

Other genes on the map
* Dgeo_0436: acyl carrier protein [K02078]
* Dgeo_0121: fatty acid desaturase, type 2 [K03921; EC 1.14.19.2, 1.14.19.11, 1.14.19.26]
